RNA polymerase in Oscillatoria nigro-viridis PCC 7112

Genome GCF_000317475.1 (Cyanobacteriota); 7 of 16 orthologous groups present.

- RpoA, DNA-directed RNA polymerase, alpha subunit/40 kD subunit (COG0202): OSC7112_RS26190 (WP_202798589.1, 314 aa)
- RpoB, DNA-directed RNA polymerase, beta subunit/140 kD subunit (COG0085): OSC7112_RS28555 (WP_015179158.1, 1128 aa)
- RpoC, DNA-directed RNA polymerase, beta' subunit/160 kD subunit (COG0086): OSC7112_RS28565 (WP_015179160.1, 624 aa), OSC7112_RS28570 (WP_015179161.1, 1375 aa)
- RpoD, DNA-directed RNA polymerase, sigma subunit (sigma70/sigma32) (COG0568): OSC7112_RS01070 (WP_015174183.1, 421 aa), OSC7112_RS02840 (WP_015174477.1, 319 aa), OSC7112_RS27185 (WP_015178894.1, 357 aa), OSC7112_RS28200 (WP_015179092.1, 334 aa), OSC7112_RS28595 (WP_015179167.1, 388 aa)
- RpoE, DNA-directed RNA polymerase specialized sigma subunit, sigma24 family (COG1595): OSC7112_RS09765 (WP_015175746.1, 299 aa), OSC7112_RS10100 (WP_041622468.1, 219 aa), OSC7112_RS12455 (WP_190274424.1, 196 aa), OSC7112_RS19585 (WP_015177531.1, 215 aa), OSC7112_RS21435 (WP_015177866.1, 293 aa), OSC7112_RS24810 (WP_041623437.1, 189 aa), OSC7112_RS36460 (WP_015179498.1, 396 aa)
- RpoZ, DNA-directed RNA polymerase, subunit K/omega (COG1758): OSC7112_RS06350 (WP_015175138.1, 76 aa)
- FliA, DNA-directed RNA polymerase specialized sigma subunit (COG1191): OSC7112_RS08400 (WP_015175498.1, 257 aa)
Not found in this genome: RpoE (COG3343), RpoEps (COG5503), RpoF (COG1460), RpoN (COG1508), RPB5 (COG2012), RPB7 (COG1095), RPB9 (COG1594), RPB11 (COG1761), RPC10 (COG1996)
